EMBL GEMs Massilia yuzhufengensis CGMCC 1 12041: Tyrosine, Tryptophan, and Phenylalanine Metabolism
Organism: Massilia yuzhufengensis CGMCC 1 12041
19 reactions and 25 genes.
The model file names no subsystems; reactions are grouped by the subsystem or pathway that their identifiers have in BiGG, VMH, KEGG or MetaCyc, so a group may be only a fragment of its pathway.

1. 3-deoxy-D-arabino-heptulosonate 7-phosphate synthetase, EC 2.5.1.54
   D-Erythrose 4-phosphate + H2O + Phosphoenolpyruvate -> 2-Dehydro-3-deoxy-D-arabino-heptonate 7-phosphate + Phosphate  (cytosol)
   Genes: WP_091871590.1 or WP_091876691.1

2. 3-dehydroquinate synthase, EC 4.2.3.4
   2-Dehydro-3-deoxy-D-arabino-heptonate 7-phosphate -> 3-Dehydroquinate + Phosphate  (cytosol)
   Genes: WP_091877109.1

3. 3-dehydroquinate dehydratase, irreversible, EC 4.2.1.10
   3-Dehydroquinate -> 3-Dehydroshikimate + H2O  (cytosol)
   Genes: WP_091875471.1

4. Shikimate dehydrogenase, EC 1.1.1.282
   3-Dehydroshikimate + H+ + NADPH <-> NADP+ + Shikimate  (cytosol)
   Genes: WP_091876444.1

5. Shikimate kinase, EC 2.7.1.71
   ATP + Shikimate -> ADP + H+ + Shikimate 5-phosphate  (cytosol)

6. 3-phosphoshikimate 1-carboxyvinyltransferase, EC 2.5.1.19
   Phosphoenolpyruvate + Shikimate 5-phosphate <-> 5-O-(1-Carboxyvinyl)-3-phosphoshikimate + Phosphate  (cytosol)
   Genes: WP_091876132.1 or WP_091876133.1

7. Chorismate synthase, EC 4.2.3.5
   5-O-(1-Carboxyvinyl)-3-phosphoshikimate -> Chorismate + Phosphate  (cytosol)
   Genes: WP_091874594.1

8. Anthranilate synthase, EC 4.1.3.27
   Chorismate + L-Glutamine -> Anthranilate + L-Glutamate + H+ + Pyruvate  (cytosol)
   Genes: WP_091875435.1 or (WP_091876757.1 and WP_091876758.1)

9. Anthranilate phosphoribosyltransferase, EC 2.4.2.18
   Anthranilate + 5-Phospho-alpha-D-ribose 1-diphosphate -> Diphosphate + N-(5-Phospho-D-ribosyl)anthranilate  (cytosol)
   Genes: WP_091876692.1 or WP_091876759.1

10. Phosphoribosylanthranilate isomerase (irreversible), EC 5.3.1.24
   N-(5-Phospho-D-ribosyl)anthranilate -> 1-(2-Carboxyphenylamino)-1-deoxy-D-ribulose 5-phosphate  (cytosol)
   Genes: WP_091874955.1

11. Indole-3-glycerol-phosphate synthase, EC 4.1.1.48
   1-(2-Carboxyphenylamino)-1-deoxy-D-ribulose 5-phosphate + H+ -> C'-(3-Indolyl)-glycerol 3-phosphate + CO2 + H2O  (cytosol)
   Genes: WP_091876761.1

12. Tryptophan synthase (indoleglycerol phosphate), EC 4.2.1.20
   C'-(3-Indolyl)-glycerol 3-phosphate + L-Serine -> Glyceraldehyde 3-phosphate + H2O + L-Tryptophan  (cytosol)
   Genes: WP_091874953.1 and WP_091874954.1

13. Tryptophan synthase (indoleglycerol phosphate), EC 4.2.1.20
   C'-(3-Indolyl)-glycerol 3-phosphate -> Glyceraldehyde 3-phosphate + Indole  (cytosol)
   Genes: WP_091874953.1

14. Tryptophan synthase (indole), EC 4.2.1.20
   Indole + L-Serine -> H2O + L-Tryptophan  (cytosol)
   Genes: WP_091874954.1

15. Phenylalanine transaminase, EC 2.6.1.9
   2-Oxoglutarate + L-Phenylalanine <-> L-Glutamate + Phenylpyruvate  (cytosol)
   Genes: WP_091871157.1 or WP_091871398.1 or WP_091872223.1 or WP_091876075.1 or WP_091876078.1 or WP_091876131.1 or WP_091877514.1

16. Tyrosine transaminase, EC 2.6.1.1, 2.6.1.5, 2.6.1.57
   2-Oxoglutarate + L-Tyrosine <-> 3-(4-Hydroxyphenyl)pyruvate + L-Glutamate  (cytosol)
   Genes: WP_091871398.1 or WP_091872223.1 or WP_091876075.1 or WP_091876131.1 or WP_091877514.1

17. Chorismate mutase, EC 5.4.99.5
   Chorismate -> Prephenate  (cytosol)
   Genes: WP_091876130.1

18. Prephenate dehydrogenase, EC 1.3.1.12
   NAD+ + Prephenate -> 3-(4-Hydroxyphenyl)pyruvate + CO2 + NADH  (cytosol)
   Genes: WP_091876132.1

19. Prephenate dehydratase, EC 4.2.1.91
   H+ + Prephenate -> CO2 + H2O + Phenylpyruvate  (cytosol)
   Genes: WP_091876130.1

Genes: WP_091876692.1, WP_091876759.1, WP_091875435.1, WP_091876757.1, WP_091876758.1, WP_091876130.1, WP_091874594.1, WP_091871590.1, WP_091876691.1, WP_091877109.1, WP_091875471.1, WP_091876761.1, WP_091871157.1, WP_091871398.1, WP_091872223.1, WP_091876075.1, WP_091876078.1, WP_091876131.1, WP_091877514.1, WP_091876132.1, WP_091874955.1, WP_091876133.1, WP_091876444.1, WP_091874953.1, WP_091874954.1